Methylglyoxal Metabolism in Prochlorococcus marinus str MIT 9312
Subsystem of EMBL GEMs Prochlorococcus marinus str MIT 9312, a genome-scale metabolic model of Prochlorococcus marinus str MIT 9312. It holds 3 reactions and 2 genes.
The model file names no subsystems; reactions are grouped by the subsystem or pathway that their identifiers have in BiGG, VMH, KEGG or MetaCyc, so a group may be only a fragment of its pathway.

1. Methylglyoxal synthase (MGSA), EC 4.2.3.3
   Dihydroxyacetone phosphate => Methylglyoxal + Phosphate  (cytosol)
   Genes: none (spontaneous)

2. Lactoylglutathione lyase (LGTHL), EC 4.4.1.5
   Reduced glutathione + Methylglyoxal => (R)-S-Lactoylglutathione  (cytosol)
   Genes: WP_011376208.1

3. Hydroxyacylglutathione hydrolase (GLYOX), EC 3.1.2.6
   H2O + (R)-S-Lactoylglutathione => Reduced glutathione + H+ + D-Lactate  (cytosol)
   Genes: WP_011376115.1

Genes: WP_011376115.1, WP_011376208.1